Organism: Halarcobacter ebronensis. Proteins placed by automatic annotation (unreviewed entries).

Other members. Genes: nifB (CRV07_01075, A0A4Q1AUQ5), CRV07_00995 (A0A4Q1AZ51)

Pathway: Fe-Mo cofactor biosynthesis (cofactor biosynthesis) in Halarcobacter ebronensis.
